CDP-diacylglycerol biosynthesis in Pseudomonas abietaniphila

Class: Phospholipid metabolism. Proteins placed by automatic annotation (unreviewed entries).

Sub-pathway: CDP-diacylglycerol from sn-glycerol 3-phosphate
Step 1 of 3: glycerol-3-phosphate 1-O-acyltransferase (EC 2.3.1.15). Genes: plsB (SAMN05216605_105240, A0A1G8B1A8)
  sn-glycerol 3-phosphate + an acyl-CoA = a 1-acyl-sn-glycero-3-phosphate + CoA [RHEA:15325]
Step 2 of 3: 1-acylglycerol-3-phosphate O-acyltransferase (EC 2.3.1.51). Genes: SAMN05216605_11186 (A0A1G8IKK0)
  a 1-acyl-sn-glycero-3-phosphate + an acyl-CoA = a 1,2-diacyl-sn-glycero-3-phosphate + CoA [RHEA:19709]
Step 3 of 3: phosphatidate cytidylyltransferase (EC 2.7.7.41). Genes: SAMN05216605_105219 (A0A1G8AZQ5)
  a 1,2-diacyl-sn-glycero-3-phosphate + CTP + H(+) = a CDP-1,2-diacyl-sn-glycerol + diphosphate [RHEA:16229]
